Trehalose biosynthesis in Microlunatus antarcticus

Class: Glycan biosynthesis. Proteins placed by automatic annotation (unreviewed entries).

Member: trehalose-phosphatase (EC 3.1.3.12). Genes: FHX39_002889 (A0A7W5JX86)
  alpha,alpha-trehalose 6-phosphate + H2O = alpha,alpha-trehalose + phosphate [RHEA:23420]
Other members. Genes: FHX39_003663 (A0A7W5JYI8)
